Organism: Alistipes communis. Proteins placed by automatic annotation (unreviewed entries).

Other members. Genes: A5CBH24_26420 (A0A4Y1WYH0)

Pathway: purine nucleoside salvage (purine metabolism) in Alistipes communis.
